NAD(+) biosynthesis in Shewanella piezotolerans WP3

Class: Cofactor biosynthesis. Proteins placed by automatic annotation (unreviewed entries).

Sub-pathway: iminoaspartate from L-aspartate (oxidase route)
Step 1 of 1: L-aspartate oxidase (EC 1.4.3.16). Genes: swp_3787 (B8CQK2)
  L-aspartate + O2 = iminosuccinate + H2O2 [RHEA:25876]

Sub-pathway: quinolinate from iminoaspartate
Step 1 of 1: quinolinate synthase (EC 2.5.1.72). Genes: nadA (swp_2603, B8CP96)
  iminosuccinate + dihydroxyacetone phosphate = quinolinate + phosphate + 2 H2O + H(+) [RHEA:25888]

Sub-pathway: nicotinate D-ribonucleotide from quinolinate
Step 1 of 1: nicotinate-nucleotide diphosphorylase (carboxylating) (EC 2.4.2.19). Genes: swp_4756 (B8CUR1)
  nicotinate beta-D-ribonucleotide + CO2 + diphosphate = quinolinate + 5-phospho-alpha-D-ribose 1-diphosphate + 2 H(+) [RHEA:12733]

Sub-pathway: deamido-NAD(+) from nicotinate D-ribonucleotide
Step 1 of 1: nicotinate-nucleotide adenylyltransferase (EC 2.7.7.18). Genes: nadD (swp_3919, B8CSG6)
  nicotinate beta-D-ribonucleotide + ATP + H(+) = deamido-NAD(+) + diphosphate [RHEA:22860]
